Cellular respiration > oxidative phosphorylation > NADH dehydrogenase complex > non-core modules > component NduFS5
Asparagus officinalis, MapMan bin assignment (PLAZA 5.0)

Identifier: 2.4.1.4.4
Parent bin: Cellular respiration > oxidative phosphorylation > NADH dehydrogenase complex > non-core modules

Genes assigned to this bin (1):
- evm.TU.AsparagusV1_02.2129.V1.1
